Organism: Achromobacter kerstersii. Proteins placed by automatic annotation (unreviewed entries).

Sub-pathway: UDP-alpha-D-glucuronate from UDP-alpha-D-glucose
Step 1 of 1: UDP-glucose 6-dehydrogenase (EC 1.1.1.22). Genes: rkpK (LMG3441_03861, A0A6S7A9Y9)
  UDP-alpha-D-glucose + 2 NAD(+) + H2O = UDP-alpha-D-glucuronate + 2 NADH + 3 H(+) [RHEA:23596]

Pathway: UDP-alpha-D-glucuronate biosynthesis (nucleotide-sugar biosynthesis) in Achromobacter kerstersii.
